# Vesicle trafficking > post-Golgi trafficking > vesicle tethering > RAB5-RAB7-dependent pathway > MON1-CCZ1 RAB7 nucleotide exchange factor complex

Organism: Sorghum bicolor
Source: MapMan bin assignment (PLAZA 5.0)

Vesicle trafficking > post-Golgi trafficking > vesicle tethering > RAB5-RAB7-dependent pathway > MON1-CCZ1 RAB7 nucleotide exchange factor complex > component MON1/SAND (1):
- LOC8074143 (vacuolar fusion protein MON1 homolog)

Vesicle trafficking > post-Golgi trafficking > vesicle tethering > RAB5-RAB7-dependent pathway > MON1-CCZ1 RAB7 nucleotide exchange factor complex > component CCZ1 (1):
LOC8075386

Identifier: 22.3.4.5.5
Parent bin: Vesicle trafficking > post-Golgi trafficking > vesicle tethering > RAB5-RAB7-dependent pathway
Child terms with annotated genes: Vesicle trafficking > post-Golgi trafficking > vesicle tethering > RAB5-RAB7-dependent pathway > MON1-CCZ1 RAB7 nucleotide exchange factor complex > component MON1/SAND (1); Vesicle trafficking > post-Golgi trafficking > vesicle tethering > RAB5-RAB7-dependent pathway > MON1-CCZ1 RAB7 nucleotide exchange factor complex > component CCZ1 (1)
